1-deoxy-D-xylulose 5-phosphate biosynthesis in Microlunatus elymi

Class: Metabolic intermediate biosynthesis. Proteins placed by automatic annotation (unreviewed entries).

Sub-pathway: 1-deoxy-D-xylulose 5-phosphate from D-glyceraldehyde 3-phosphate and pyruvate
Step 1 of 1: 1-deoxy-D-xylulose-5-phosphate synthase (EC 2.2.1.7). Genes: dxs (FOE78_12580, A0A516PZR4)
  D-glyceraldehyde 3-phosphate + pyruvate + H(+) = 1-deoxy-D-xylulose 5-phosphate + CO2 [RHEA:12605]
